# Carbohydrate metabolism > starch metabolism > degradation > dephosphorylation > alpha-amylase-binding scaffold protein (LSF1)

Organism: Oryza sativa Japonica Group
Source: MapMan bin assignment (MapMan store resource 541)

Genes assigned to this bin (1):
- LOC4345438 (phosphoglucan phosphatase LSF1, chloroplastic)

Identifier: 3.2.3.2.3
Parent bin: Carbohydrate metabolism > starch metabolism > degradation > dephosphorylation
